MapMan bin: Cell cycle organisation > cell cycle control > cyclin-dependent regulation > cyclin-dependent protein kinase complex > catalytic component CDKG
Species: Phyllostachys edulis
Database: MapMan bin assignment (PLAZA 5.0)
Identifier: 13.1.1.2.7
Parent bin: Cell cycle organisation > cell cycle control > cyclin-dependent regulation > cyclin-dependent protein kinase complex

Genes assigned to this bin (4):
- PH02Gene03229
- PH02Gene11340
- PH02Gene14013
- PH02Gene35637
